Glycolysis / Gluconeogenesis in halophilic archaeon DL31
Subsystem of KBase model GCF_000224475.1, a genome-scale metabolic model of halophilic archaeon DL31. It holds 18 reactions and 25 genes.
The model file names no subsystems; reactions are grouped by the subsystem or pathway that their identifiers have in BiGG, VMH, KEGG or MetaCyc, so a group may be only a fragment of its pathway.

reaction | equation | compartment | EC | gene rule | PMID
ATP:pyruvate 2-O-phosphotransferase | ATP + Pyruvate <=> ADP + Phosphoenolpyruvate + H+ | cytosol | 2.7.1.40 | HALAR_RS11580 | -
2-phospho-D-glycerate hydro-lyase (phosphoenolpyruvate-forming) | 2-Phospho-D-glycerate <=> H2O + Phosphoenolpyruvate | cytosol | 4.2.1.11 | HALAR_RS04000 | -
ATP:beta-D-glucose 6-phosphotransferase | ATP + beta-D-Glucose <=> ADP + H+ + beta-D-Glucose 6-phosphate | cytosol | 2.7.1.1, 2.7.1.2 | HALAR_RS11585 | -
beta-D-Glucose 6-phosphate ketol-isomerase | beta-D-Glucose 6-phosphate <=> D-fructose-6-phosphate | cytosol | 5.3.1.9 | HALAR_RS09905 | -
fructose 6-phosphate aldolase | D-fructose-6-phosphate => Glyceraldehyde3-phosphate + Glycerone | cytosol | - | - | -
D-Glyceraldehyde-3-phosphate:NAD+ oxidoreductase(phosphorylating) | NAD + Phosphate + Glyceraldehyde3-phosphate <=> NADH + H+ + 1,3-Bisphospho-D-glycerate | cytosol | 1.2.1.12, 1.2.1.59 | HALAR_RS14440 | -
ATP:3-phospho-D-glycerate 1-phosphotransferase | ATP + 3-Phosphoglycerate <=> ADP + 1,3-Bisphospho-D-glycerate | cytosol | 2.7.2.3 | HALAR_RS14435 | -
3-Phospho-D-glyceroyl phosphate phosphohydrolase | H2O + 1,3-Bisphospho-D-glycerate => Phosphate + H+ + 3-Phosphoglycerate | cytosol | 3.6.1.7 | HALAR_RS07750 | -
2-Phospho-D-glycerate 2,3-phosphomutase | 2-Phospho-D-glycerate <=> 3-Phosphoglycerate | cytosol | 5.4.2.1, 5.4.2.11, 5.4.2.12 | HALAR_RS14290 | -
D-Glyceraldehyde-3-phosphate:NADP+ oxidoreductase(phosphorylating) | NADPH + H+ + 1,3-Bisphospho-D-glycerate => NADP + Phosphate + Glyceraldehyde3-phosphate | cytosol | 1.2.1.13, 1.2.1.59 | HALAR_RS14440 | -
D-glyceraldehyde-3-phosphate aldose-ketose-isomerase | Glyceraldehyde3-phosphate <=> Glycerone-phosphate | cytosol | 5.3.1.1 | HALAR_RS13655 | -
alpha-D-Glucose 6-phosphate ketol-isomerase | D-glucose-6-phosphate <=> beta-D-Glucose 6-phosphate | cytosol | 5.1.3.15, 5.3.1.9 | HALAR_RS09905 | -
Ethanol:NAD+ oxidoreductase | NAD + Ethanol <=> NADH + H+ + Acetaldehyde | cytosol | 1.1.1.1, 1.1.1.71 | HALAR_RS01905 and HALAR_RS10020 and HALAR_RS11590 and HALAR_RS15890 and HALAR_RS06875 and HALAR_RS02020 and HALAR_RS06885 | -
Acetaldehyde:NAD+ oxidoreductase | H2O + NAD + Acetaldehyde => NADH + Acetate + 2 H+ | cytosol | 1.2.1.3, 1.2.1.5 | HALAR_RS11600 and HALAR_RS08535 and HALAR_RS06925 | -
Acetate:CoA ligase (AMP-forming) | ATP + CoA + Acetate <=> PPi + AMP + Acetyl-CoA + H+ | cytosol | 6.2.1.1 | HALAR_RS00615 and HALAR_RS09210 | -
acetyl-CoA:enzyme N6-(dihydrolipoyl)lysine S-acetyltransferase | Acetyl-CoA + Dihydrolipoamide <=> CoA + S-Acetyldihydrolipoamide | cytosol | 2.3.1.12 | HALAR_RS10275 | -
pyruvate:thiamin diphosphate acetaldehydetransferase (decarboxylating) | Pyruvate + TPP + H+ => CO2 + 2-Hydroxyethyl-ThPP | cytosol | 1.2.4.1, 2.2.1.6, 4.1.1.1 | HALAR_RS02700 and HALAR_RS10315 and HALAR_RS03385 | -
alpha-D-Glucose 1-phosphate 1,6-phosphomutase | D-glucose-6-phosphate => Glucose-1-phosphate | cytosol | 5.4.2.2, 5.4.2.5 | - | -

Genes: HALAR_RS11580, HALAR_RS14440, HALAR_RS11600, HALAR_RS08535, HALAR_RS06925, HALAR_RS09905, HALAR_RS13655, HALAR_RS10275, HALAR_RS11585, HALAR_RS14435, HALAR_RS14290, HALAR_RS07750, HALAR_RS01905, HALAR_RS10020, HALAR_RS11590, HALAR_RS15890, HALAR_RS06875, HALAR_RS02020, HALAR_RS06885, HALAR_RS02700, HALAR_RS10315, HALAR_RS03385, HALAR_RS04000, HALAR_RS00615, HALAR_RS09210